Riboflavin biosynthesis in Hyphomicrobium sulfonivorans

Class: Cofactor biosynthesis. Proteins placed by automatic annotation (unreviewed entries).

Sub-pathway: 2-hydroxy-3-oxobutyl phosphate from D-ribulose 5-phosphate
Step 1 of 1: 3,4-dihydroxy-2-butanone-4-phosphate synthase (EC 4.1.99.12). Genes: ribB (APY04_0474, E0XCR2), ribB (APY04_0094, A0A109BP95)
  D-ribulose 5-phosphate = (2S)-2-hydroxy-3-oxobutyl phosphate + formate + H(+) [RHEA:18457]

Sub-pathway: 5-amino-6-(D-ribitylamino)uracil from GTP
Step 1 of 4: GTP cyclohydrolase II (EC 3.5.4.25). Genes: ribA (E9JFY1), APY04_0466 (A0A125NW02)
  GTP + 4 H2O = 2,5-diamino-6-hydroxy-4-(5-phosphoribosylamino)-pyrimidine + formate + 2 phosphate + 3 H(+) [RHEA:23704]
Step 2 of 4: diaminohydroxyphosphoribosylaminopyrimidine deaminase (EC 3.5.4.26); 5-amino-6-(5-phosphoribosylamino)uracil reductase (EC 1.1.1.193). Genes: APY04_0010 (A0A109BQI7)
  2,5-diamino-6-hydroxy-4-(5-phosphoribosylamino)-pyrimidine + H2O + H(+) = 5-amino-6-(5-phospho-D-ribosylamino)uracil + NH4(+) [RHEA:21868]
  5-amino-6-(5-phospho-D-ribitylamino)uracil + NADP(+) = 5-amino-6-(5-phospho-D-ribosylamino)uracil + NADPH + H(+) [RHEA:17845]

Sub-pathway: riboflavin from 2-hydroxy-3-oxobutyl phosphate and 5-amino-6-(D-ribitylamino)uracil
Step 1 of 2: 6,7-dimethyl-8-ribityllumazine synthase (EC 2.5.1.78). Genes: ribH (E0XCS4)
  (2S)-2-hydroxy-3-oxobutyl phosphate + 5-amino-6-(D-ribitylamino)uracil = 6,7-dimethyl-8-(1-D-ribityl)lumazine + phosphate + 2 H2O + H(+) [RHEA:26152]
